L-fucose degradation in Halanaerobium kushneri

Class: Carbohydrate degradation. Proteins placed by automatic annotation (unreviewed entries).

Sub-pathway: L-lactaldehyde and glycerone phosphate from L-fucose
Step 1 of 3: L-fucose isomerase (EC 5.3.1.25). Genes: fucI (SAMN05421834_11824, A0A1N6ZIC6)
  L-fucose = L-fuculose [RHEA:17233]
